Pathway: Th17 cell differentiation - Aotus nancymaae (Ma's night monkey)
KEGG pathway anan04659
Organism: Aotus nancymaae (Ma's night monkey) (Eukaryotes > Animals > Mammals > Primates)
The steps and any description are KEGG's general ones. This genome's genes are matched to them by orthology.
Class: Organismal Systems > Immune system

Interleukin (IL)-17-producing helper T (Th17) cells serve as a subset of CD4+ T cells involved in epithelial cell- and neutrophil mediated immune responses against extracellular microbes and in the pathogenesis of autoimmune diseases. In vivo, Th17 differentiation requires antigen presentation and co-stimulation, and activation of antigen presenting-cells (APCs) to produce TGF-beta, IL-6, IL-1, IL-23 and IL-21. This initial activation results in the activation and up-regulation of STAT3, ROR(gamma)t and other transcriptional factors in CD4+ T cells, which bind to the promoter regions of the IL-17, IL-21 and IL-22 genes and induce IL-17, IL-21 and IL-22. In contrast, the differentiation of Th17 cells and their IL-17 expression are negatively regulated by IL-2, Th2 cytokine IL-4, IL-27 and Th1 cytokine IFN-gamma through STAT5, STAT6 and STAT1 activation, respectively. Retinoid acid and the combination of IL-2 and TGF-beta upregulate Foxp3, which also downregulates cytokines like IL-17 and IL-21. The inhibition of Th17 differentiation may serve as a protective strategy to 'fine-tune' the expression IL-17 so it does not cause excessive inflammation. Thus, balanced differentiation of Th cells is crucial for immunity and host protection.

[Interactions and regulation (reference wiring, genes placed by orthology)]
* IL1B activates IL1R1/IL1RAP.
* IL1R1/IL1RAP indirectly activates MAPK11 group (MAPK11, MAPK12, MAPK13, MAPK14) and MTOR.
* MTOR indirectly induces expression of IRF4, RORC and RORA.
* MAPK11 group indirectly induces expression of IRF4, RORC and RORA.
* TGFB1 activates TGFBR1/TGFBR2.
* TGFBR1/TGFBR2 activates SMAD2/SMAD3/SMAD4.
* SMAD2/SMAD3/SMAD4 induces expression of RORC, RORA and IL23R/IL12RB1.
* IL21 activates the complex of JAK1/JAK3 + IL21R/IL2RG.
* IL6 activates the complex of JAK1/JAK2 + IL6R/IL6ST.
* IL23A activates the complex of JAK2 + TYK2 + IL23R/IL12RB1.
* IL21R/IL2RG activates STAT3.
* STAT3 induces expression of RORC, RORA, HIF1A, IL23R/IL12RB1, IL17A, IL17F, IL21 and IL22.
* IL6R/IL6ST activates STAT3.
* IL23R/IL12RB1 activates STAT3.
* CD4 binds LCK.
* Calcium cation activates PPP3CC group (PPP3CC, PPP3CA, PPP3CB, PPP3R2, PPP3R1).
* PPP3CC group activates NFATC2/NFATC1/NFATC3 by dephosphorylation.
* NFATC2/NFATC1/NFATC3 induces expression of IL17A, IL17F, IL21 and IL22.
* The complex of HSP90AB1 group (HSP90AB1, HSP90AA1, 105707837 [HSP90A], 105714240 [HSP90A], 105714282 [HSP90A]) + AHR indirectly activates IL17A, IL17F, IL21 and IL22.
* The complex of RORC + RORA induces expression of IL17A, IL17F, IL21 and IL22.
* CHUK/IKBKB/IKBKG phosphorylates NFKBIB/NFKBIA/NFKBIE.
* IL4 activates the complex of JAK1/JAK3 + IL4R/IL2RG.
* LAT activates PLCG1.
* LAT indirectly activates MAPK3/MAPK1, MAPK11 group and MAPK10/MAPK8/MAPK9.
* PLCG1 activates D-myo-Inositol 1,4,5-trisphosphate and Diacylglycerol.
* Diacylglycerol activates PRKCQ.
* MAPK11 group activates JUN by phosphorylation.
* MAPK3/MAPK1 activates FOS by phosphorylation.
* MAPK10/MAPK8/MAPK9 activates JUN by phosphorylation.
* IL4R/IL2RG activates STAT6.
* IL27/EBI3 activates the complex of JAK1/JAK2 + TYK2.
* IFNG activates the complex of JAK1/JAK2 + IFNGR1/IFNGR2.
* IFNGR1/IFNGR2 activates STAT1.
* STAT1 induces expression of TBX21.
* TBX21 inhibits RUNX1.
* RUNX1 induces expression of RORC.
* SMAD2/SMAD3/SMAD4 induces expression of FOXP3.
* IL2 activates the complex of JAK1/JAK3 + IL2RA/IL2RB/IL2RG.
* Retinoate indirectly activates the complex of RARA + RXRA group (RXRA, RXRB, RXRG, 105724701 [RXRA]).
* The complex of RARA + RXRA group induces expression of FOXP3.
* IL2RA/IL2RB/IL2RG activates 105711173 [STAT5A]/105711172 [STAT5B].
* 105711173 [STAT5A]/105711172 [STAT5B] induces expression of FOXP3.
* FOXP3 binds RUNX1.
* FOXP3 inhibits RORC.
* RORC induces expression of IL17A, IL17F, IL21 and IL22.

[Genes]
* PLCG1 (105719128): 1-phosphatidylinositol 4,5-bisphosphate phosphodiesterase gamma-1 [K01116; EC 3.1.4.11]
* NFKB1 (105706284): nuclear factor NF-kappa-B p105 subunit [K02580]
* NFKBIB (105705960): NF-kappa-B inhibitor beta [K02581]
* 105707837: LOW QUALITY PROTEIN: heat shock protein HSP 90-alpha-like [K04079]
* 105714240: LOW QUALITY PROTEIN: heat shock protein HSP 90-beta-like [K04079]
* 105714282: LOW QUALITY PROTEIN: heat shock protein HSP 90-beta-like [K04079]
* HSP90AB1 (105714715): (RefSeq) heat shock protein HSP 90-beta [K04079]
* HSP90AA1 (105730178): (RefSeq) heat shock protein HSP 90-alpha [K04079]
* PPP3CC (105705353): serine/threonine-protein phosphatase 2B catalytic subunit [K04348; EC 3.1.3.16]
* PPP3CA (105706267): serine/threonine-protein phosphatase 2B catalytic subunit [K04348; EC 3.1.3.16]
* PPP3CB (105722614): serine/threonine-protein phosphatase 2B catalytic subunit [K04348; EC 3.1.3.16]
* MAPK3 (105725499): mitogen-activated protein kinase 1/3 [K04371; EC 2.7.11.24]
* MAPK1 (105726903): mitogen-activated protein kinase 1/3 [K04371; EC 2.7.11.24]
* FOS (105707245): (RefSeq) protein c-Fos [K04379]
* IL1R1 (105730378): interleukin-1 receptor type 1 [K04386]
* TGFBR2 (105705624): TGF-beta receptor type-2 [K04388; EC 2.7.11.30]
* MAPK10 (105707006): mitogen-activated protein kinase 10 isoform X1 [K04440; EC 2.7.11.24]
* MAPK8 (105709180): mitogen-activated protein kinase 8 isoform X1 [K04440; EC 2.7.11.24]
* MAPK9 (105716715): mitogen-activated protein kinase 9 isoform X1 [K04440; EC 2.7.11.24]
* MAPK11 (105704856): mitogen-activated protein kinase 11 [K04441; EC 2.7.11.24]
* MAPK12 (105704869): mitogen-activated protein kinase 12 [K04441; EC 2.7.11.24]
* MAPK13 (105723486): mitogen-activated protein kinase 13 isoform X1 [K04441; EC 2.7.11.24]
* MAPK14 (105723513): mitogen-activated protein kinase 14 isoform X1 [K04441; EC 2.7.11.24]
* NFATC1 (105731635): nuclear factor of activated T-cells, cytoplasmic 1 [K04446]
* JAK2 (105718739): Janus kinase 2 [K04447; EC 2.7.10.2]
* JUN (105710356): transcription factor AP-1 [K04448]
* CHUK (105708229): inhibitor of nuclear factor kappa-B kinase subunit alpha [K04467; EC 2.7.11.10]
* SMAD2 (105709028): mothers against decapentaplegic homolog 2 [K04500]
* SMAD4 (105725296): mothers against decapentaplegic homolog 4 [K04501]
* IL1B (105704925): interleukin-1 beta [K04519]
* TGFBR1 (105733374): TGF-beta receptor type-1 [K04674; EC 2.7.11.30]
* IFNG (105712036): interferon gamma [K04687]
* STAT3 (105711264): signal transducer and activator of transcription 3 [K04692]
* IL1RAP (105714847): interleukin-1 receptor accessory protein isoform X1 [K04723]
* NFKBIA (105728554): (RefSeq) NF-kappa-B inhibitor alpha [K04734]
* RELA (105724416): transcription factor p65 [K04735]
* IL6R (105733690): interleukin 6 receptor [K05055]
* IL6ST (105720657): interleukin 6 signal transducer [K05060]
* IL12RB1 (105710962): interleukin 12 receptor beta-1 [K05063]
* IL23R (105710179): interleukin 23 receptor [K05065]
* IL2RA (105710898): interleukin 2 receptor alpha [K05068]
* IL2RB (105733766): interleukin 2 receptor beta [K05069]
* IL2RG (105732794): interleukin 2 receptor gamma [K05070]
* IL4R (105725533): interleukin 4 receptor [K05071]
* IL21R (105725532): interleukin 21 receptor [K05075]
* IFNGR1 (105732400): interferon gamma receptor 1 [K05132]
* IFNGR2 (105713478): interferon gamma receptor 2 [K05133]
* IL6 (105713966): interleukin 6 [K05405]
* IL23A (105715954): interleukin 23 subunit alpha [K05426]
* IL2 (105731298): interleukin 2 [K05429]
* IL4 (105711654): interleukin 4 [K05430]
* IL21 (105731299): interleukin 21 [K05434]
* IL22 (105711986): interleukin 22 [K05445]
* IL17A (105709585): interleukin 17A [K05489]
* IL17F (105709590): interleukin 17F [K05494]
* LCK (105709116): lymphocyte cell-specific protein tyrosine kinase [K05856; EC 2.7.10.2]
* NFKBIE (105714686): NF-kappa-B inhibitor epsilon [K05872]
* PPP3R2 (105727320): serine/threonine-protein phosphatase 2B regulatory subunit [K06268]
* PPP3R1 (105733274): serine/threonine-protein phosphatase 2B regulatory subunit [K06268]
* 105729556: T-cell surface glycoprotein CD3 delta chain [K06450]
* 105729557: T-cell surface glycoprotein CD3 epsilon chain [K06451]
* 105729555: T-cell surface glycoprotein CD3 gamma chain [K06452]
* CD247 (105711635): CD3Z antigen, zeta polypeptide [K06453]
* CD4 (105731187): T-cell surface glycoprotein CD4 [K06454]
* 105704660: HLA class II histocompatibility antigen, DM alpha chain [K06752]
* 105730458: HLA class II histocompatibility antigen, DQ alpha 1 chain-like [K06752]
* MTOR (105731780): (RefSeq) serine/threonine-protein kinase mTOR [K07203; EC 2.7.11.1]
* IKBKB (105733545): inhibitor of nuclear factor kappa-B kinase subunit beta [K07209; EC 2.7.11.10]
* IKBKG (105727270): inhibitor of nuclear factor kappa-B kinase subunit gamma [K07210]
* LAT (105725422): linker for activation of T cells family member 1 [K07362]
* HIF1A (105708298): hypoxia-inducible factor 1 alpha [K08268]
* RUNX1 (105712668): runt-related transcription factor 1 [K08367]
* RXRA (105712257): retinoid X receptor alpha [K08524]
* 105724701: retinoid X receptor alpha [K08524]
* RXRB (105723574): retinoid X receptor beta [K08525]
* RXRG (105728498): retinoid X receptor gamma [K08526]
* RARA (105717044): retinoic acid receptor alpha [K08527]
* RORA (105710608): RAR-related orphan receptor alpha [K08532]
* RORC (105724266): RAR-related orphan receptor gamma [K08534]
* AHR (105716141): aryl hydrocarbon receptor [K09093]
* IRF4 (105725738): interferon regulatory factor 4 [K09445]
* FOXP3 (105730409): forkhead box P3 [K10163]
* TBX21 (105716990): T-box protein 21 [K10166]
* TCRBV (105713675): T-cell receptor beta chain V region [K10785]
* 105713691: T-cell receptor beta chain V region [K10785]
* JAK1 (105710272): Janus kinase 1 [K11217; EC 2.7.10.2]
* JAK3 (105711001): Janus kinase 3 [K11218; EC 2.7.10.2]
* TYK2 (105705983): non-receptor tyrosine-protein kinase TYK2 [K11219; EC 2.7.10.2]
* STAT1 (105710132): signal transducer and activator of transcription 1 [K11220]
* 105711173: signal transducer and activator of transcription 5A [K11223]
* 105711172: signal transducer and activator of transcription 5B [K11224]
* STAT6 (105729076): signal transducer and activator of transcription 6 [K11225]
* TGFB1 (105723444): transforming growth factor beta-1 [K13375]
* NFATC2 (105727522): nuclear factor of activated T-cells, cytoplasmic 2 [K17332]
* NFATC3 (105706783): nuclear factor of activated T-cells, cytoplasmic 3 [K17333]
* PRKCQ (105710900): protein kinase C theta type [K18052; EC 2.7.11.13]
* IL27 (105725515): interleukin 27 subunit alpha [K22629]
* SMAD3 (105716610): mothers against decapentaplegic homolog 3 [K23605]
* EBI3 (105706174): interleukin 27 subunit beta [K24476]
